A KEGG organism pathway
Organism: Wujia chipingensis (Prokaryotes > Bacteria > Clostridia > Wujia)
Projected from a reference pathway through KEGG orthologs, so not all of it need apply to this organism.

Interactions and regulation (reference wiring, genes placed by orthology):
- nifS/H9Q76_05715 [iscS]/H9Q76_07150 [iscS] activates thiI.

Genes:
- H9Q76_05715: cysteine desulfurase [K04487; EC 2.8.1.7]
- H9Q76_07150: IscS subfamily cysteine desulfurase [K04487; EC 2.8.1.7]
- nifS (H9Q76_08375): cysteine desulfurase NifS [K04487; EC 2.8.1.7]
- mnmA (H9Q76_13035): tRNA 2-thiouridine(34) synthase MnmA [K00566; EC 2.8.1.13]
- thiI (H9Q76_05720): tRNA 4-thiouridine(8) synthase ThiI [K03151; EC 2.8.1.4]
- thiS (H9Q76_03850): sulfur carrier protein ThiS [K03154]
- thiS (H9Q76_08415): sulfur carrier protein ThiS [K03154]
- H9Q76_03860: M67 family metallopeptidase [K21140; EC 3.13.1.6]

The pathway described above: Sulfur relay system - Wujia chipingensis
KEGG pathway wcp04122
Class: Genetic Information Processing > Folding, sorting and degradation
